# Cell cycle organisation > organelle division

Organism: Glycine max
Source: MapMan bin assignment (PLAZA 5.0)

Cell cycle organisation > organelle division > plastid division (42):
- LOC100819595 (uncharacterized LOC100819595)
- LOC100791477 (cell division protein FtsZ homolog 2-1, chloroplastic)
- LOC100778286 (cell division protein FtsZ homolog 2-1, chloroplastic)
- LOC100776096 (UDP-N-acetylmuramoyl-L-alanyl-D-glutamate--2,6-diaminopimelate ligase MurE homolog, chloroplastic)
- LOC100808722 (cell division protein FtsZ homolog 1, chloroplastic)
- Glyma.18G167550
- LOC100793031 (protein MULTIPLE CHLOROPLAST DIVISION SITE 1)
- LOC100786112 (cell division protein FtsZ homolog 1, chloroplastic)
- LOC100306163 (uncharacterized LOC100306163)
- LOC100818147 (plastid division protein CDP1, chloroplastic)
- LOC100793382 (cell division protein FtsZ homolog 2-1, chloroplastic)
- LOC100808262 (UDP-N-acetylglucosamine--N-acetylmuramyl-(pentapeptide) pyrophosphoryl-undecaprenol N-acetylglucosamine transferase)
- LOC100788365 (dynamin-like protein ARC5)
- LOC100804929 (plastid division protein PDV1)
- LOC100807368 (dynamin-like protein ARC5)
- LOC100803741 (putative septum site-determining protein minD homolog, chloroplastic)
- LOC100784356 (cell division protein FtsZ homolog 2-1, chloroplastic)
- LOC100500209 (YGGT domain-containing protein)
- Glyma.08G049500
- LOC100808213 (probable transmembrane GTPase FZO-like, chloroplastic)
- LOC100809043 (cell division protein FtsZ homolog 1, chloroplastic)
- LOC100785233 (probable transmembrane GTPase FZO-like, chloroplastic)
- LOC100802631 (plastid division protein PDV1)
- LOC100812404 (uncharacterized LOC100812404)
- Glyma.20G109150
- LOC100819562 (ylmG homolog protein 1-2, chloroplastic)
- LOC100776022 (UDP-N-acetylmuramoyl-L-alanyl-D-glutamate--2,6-diaminopimelate ligase MurE homolog, chloroplastic)
- LOC100788129 (plastid division protein PDV2)
- LOC100801208 (cell division protein FtsZ homolog 1, chloroplastic)
- LOC100804511 (plastid division protein PDV2-like)
- LOC100499811 (MinE domain-containing protein)
- LOC100790455 (protein ACCUMULATION AND REPLICATION OF CHLOROPLASTS 6, chloroplastic)
- LOC100813590 (epimerase family protein slr1223-like)
- LOC100814881 (epimerase family protein SDR39U1 homolog, chloroplastic)
- LOC121174912 (UDP-N-acetylmuramoyl-L-alanyl-D-glutamate--2,6-diaminopimelate ligase MurE homolog, chloroplastic)
- LOC100778956 (protein ACCUMULATION AND REPLICATION OF CHLOROPLASTS 6, chloroplastic)
- LOC100802499 (putative septum site-determining protein minD homolog, chloroplastic)
- LOC100801086 (plastid division protein CDP1, chloroplastic)
- LOC732562 (plastid division regulator MinE)
- LOC100811886 (phospho-N-acetylmuramoyl-pentapeptide-transferase homolog)
- LOC100775955 (uncharacterized LOC100775955)
- Glyma.08G049450

Cell cycle organisation > organelle division > mitochondrion and peroxisome division (27):
Glyma.04G115600, Glyma.19G196202, LOC100301880, LOC100305882, LOC100306722, LOC100499755, LOC100776709, LOC100777791, LOC100778122, LOC100781661, LOC100784429, LOC100785014, LOC100785425, LOC100786784, LOC100790410, LOC100795026, LOC100796607, LOC100797185, LOC100801126, LOC100806011, LOC100807752, LOC100813086, LOC100814031, LOC100815086, LOC102660752,
LOC102667282, LOC102668793

Identifier: 13.6
Parent bin: Cell cycle organisation
Child terms with annotated genes: Cell cycle organisation > organelle division > plastid division (42); Cell cycle organisation > organelle division > mitochondrion and peroxisome division (27)
